Cardiac conduction

Organism: Xenopus tropicalis
Source: Reactome R-XTR-5576891; GO: cardiac conduction (GO:0061337)

Inferred computationally, by protein orthology, from the curated human pathway; names of forms and residue numbers follow that pathway's proteins.

Part of: Muscle contraction
Contains the pathways:
- Phase 2 - plateau phase (followed by: Phase 3 - rapid repolarisation)
- Phase 3 - rapid repolarisation (followed by: Phase 4 - resting membrane potential)
- Phase 4 - resting membrane potential (followed by: Phase 0 - rapid depolarisation)
- Phase 0 - rapid depolarisation (followed by: Phase 1 - inactivation of fast Na+ channels)
- Phase 1 - inactivation of fast Na+ channels (followed by: Phase 2 - plateau phase)
- Ion homeostasis
- Physiological factors

References, PMID: 26140724, 21357845, 19808464

Members (sub-pathways included) (60): A0A803J9X5, A0A803JPS6, atp1a1, atp1a2, atp1a3, atp1b1, atp1b2, atp1b3, atp2a1, atp2a3, atp2b1, atp2b2, atp2b3, cacna2d2, cacnb1, cacng4, cacng7, fxyd1, fxyd6, itpr1, itpr2, itpr3, kcna5, kcnd1, kcnd2, kcnd3, kcnip1, kcnip2, kcnip3, kcnip4, kcnj12, kcnj14, kcnj2, kcnj4, kcnk1, kcnk10, kcnk12, kcnk15, kcnk16, kcnk18, kcnk2, kcnk3, kcnk4, kcnk5, kcnk6, kcnk7, kcnk9, mme, nppa, npr1, pln, prkaca, slc8a1, slc8a2, slc8a3, sri, stim1, stk38, tnni3, trpc1